Organism: Lonicera japonica
Source: MapMan bin assignment (PLAZA 5.0)

Genes assigned to this bin (2):
- Lj8A420G13
- Lj8C416G1

MapMan bin: External stimuli response > drought > stomatal closure signalling > histone methylase (CAU1/PRMT5)
Identifier: 26.5.1.1
Parent bin: External stimuli response > drought > stomatal closure signalling
